Vesicle trafficking > exocytic trafficking > Exocyst complex > component *(SEC5)
Solanum tuberosum, MapMan bin assignment (Mercator4 v7, UniTato)

Identifier: 22.4.1.3
Parent bin: Vesicle trafficking > exocytic trafficking > Exocyst complex

Genes assigned to this bin (2):
- Soltu.DM.12G007680
- Soltu.DM.04G027070
